Tricarboxylic acid cycle in Nocardioides marinus

Class: Carbohydrate metabolism. Proteins placed by automatic annotation (unreviewed entries).

Sub-pathway: (S)-malate from fumarate
Step 1 of 1: fumarate hydratase (EC 4.2.1.2). Genes: fumC (BKA05_002679, A0A7Y9YHL0)
  (S)-malate = fumarate + H2O [RHEA:12460]

Sub-pathway: isocitrate from oxaloacetate
Step 1 of 2: citrate synthase (unknown stereospecificity) (EC 2.3.3.16); citrate (Si)-synthase (EC 2.3.3.1). Genes: BKA05_002767 (A0A7Y9YHP6)
  oxaloacetate + acetyl-CoA + H2O = citrate + CoA + H(+) [RHEA:16845]
Step 2 of 2: aconitate hydratase (EC 4.2.1.3). Genes: BKA05_001577 (A0A7Y9YF44)
  citrate = D-threo-isocitrate [RHEA:10336]

Sub-pathway: succinyl-CoA from 2-oxoglutarate (dehydrogenase route)
Step 1 of 1: dihydrolipoyllysine-residue succinyltransferase (EC 2.3.1.61); oxoglutarate dehydrogenase (succinyl-transferring) (EC 1.2.4.2). Genes: BKA05_001114 (A0A7Y9YD30)
  N(6)-[(R)-dihydrolipoyl]-L-lysyl-[protein] + succinyl-CoA = N(6)-[(R)-S(8)-succinyldihydrolipoyl]-L-lysyl-[protein] + CoA [RHEA:15213]
  N(6)-[(R)-lipoyl]-L-lysyl-[protein] + 2-oxoglutarate + H(+) = N(6)-[(R)-S(8)-succinyldihydrolipoyl]-L-lysyl-[protein] + CO2 [RHEA:12188]

Sub-pathway: succinate from succinyl-CoA (ligase route)
Step 1 of 1: succinate--CoA ligase (ADP-forming) (EC 6.2.1.5); succinate--CoA ligase (GDP-forming) (EC 6.2.1.4). Genes: sucD (BKA05_000673, A0A7Z0C1L9), sucC (BKA05_000672, A0A7Z0C2D4)
  succinate + ATP + CoA = succinyl-CoA + ADP + phosphate [RHEA:17661]
  GTP + succinate + CoA = succinyl-CoA + GDP + phosphate [RHEA:22120]

Not placed at a step:
Other members. Genes: BKA05_000339 (A0A7Y9YD14)
